L-isoleucine biosynthesis in Corynebacterium sanguinis

Class: Amino-acid biosynthesis. Proteins placed by automatic annotation (unreviewed entries).

Sub-pathway: 2-oxobutanoate from L-threonine
Step 1 of 1: threonine ammonia-lyase (EC 4.3.1.19). Genes: ilvA (H0H28_04420, A0A6C1TZF3)
  L-threonine = 2-oxobutanoate + NH4(+) [RHEA:22108]

Sub-pathway: L-isoleucine from 2-oxobutanoate
Step 1 of 4: acetolactate synthase (EC 2.2.1.6). Genes: ilvN (H0H28_03180, A0A6C1TY17), H0H28_03185 (A0A6I7R570), H0H28_08925 (A0A838X3V3)
  2 pyruvate + H(+) = (2S)-2-acetolactate + CO2 [RHEA:25249]
Step 2 of 4: ketol-acid reductoisomerase (NADP(+)) (EC 1.1.1.86); ketol-acid reductoisomerase [NAD(P)(+)] (EC 1.1.1.383). Genes: ilvC (H0H28_03175, A0A838WRF4)
  (2R)-2,3-dihydroxy-3-methylbutanoate + NADP(+) = (2S)-2-acetolactate + NADPH + H(+) [RHEA:22068]
  (2R,3R)-2,3-dihydroxy-3-methylpentanoate + NADP(+) = (S)-2-ethyl-2-hydroxy-3-oxobutanoate + NADPH + H(+) [RHEA:13493]
Step 3 of 4: dihydroxy-acid dehydratase (EC 4.2.1.9). Genes: ilvD (H0H28_03200, A0A838WR71)
  (2R)-2,3-dihydroxy-3-methylbutanoate = 3-methyl-2-oxobutanoate + H2O [RHEA:24809]
  (2R,3R)-2,3-dihydroxy-3-methylpentanoate = (S)-3-methyl-2-oxopentanoate + H2O [RHEA:27694]
Step 4 of 4: branched-chain-amino-acid transaminase (EC 2.6.1.42). Genes: H0H28_05960 (A0A838WP44)
  L-isoleucine + 2-oxoglutarate = (S)-3-methyl-2-oxopentanoate + L-glutamate [RHEA:24801]
  L-leucine + 2-oxoglutarate = 4-methyl-2-oxopentanoate + L-glutamate [RHEA:18321]
  L-valine + 2-oxoglutarate = 3-methyl-2-oxobutanoate + L-glutamate [RHEA:24813]
